IMP biosynthesis via de novo pathway in Hathewaya proteolytica DSM 3090

Class: Purine metabolism. Proteins placed by automatic annotation (unreviewed entries).

Sub-pathway: N(1)-(5-phospho-D-ribosyl)glycinamide from 5-phospho-alpha-D-ribose 1-diphosphate
Step 1 of 2: amidophosphoribosyltransferase (EC 2.4.2.14). Genes: purF (SAMN02745248_01604, A0A1M6P6B8)
  5-phospho-beta-D-ribosylamine + L-glutamate + diphosphate = 5-phospho-alpha-D-ribose 1-diphosphate + L-glutamine + H2O [RHEA:14905]
Step 2 of 2: phosphoribosylamine--glycine ligase (EC 6.3.4.13). Genes: purD (SAMN02745248_01601, A0A1M6P619)
  5-phospho-beta-D-ribosylamine + glycine + ATP = N(1)-(5-phospho-beta-D-ribosyl)glycinamide + ADP + phosphate + H(+) [RHEA:17453]

Sub-pathway: N(2)-formyl-N(1)-(5-phospho-D-ribosyl)glycinamide from N(1)-(5-phospho-D-ribosyl)glycinamide (10-formyl THF route)
Step 1 of 1: phosphoribosylglycinamide formyltransferase 1 (EC 2.1.2.2). Genes: purN (SAMN02745248_01602, A0A1M6P684)
  N(1)-(5-phospho-beta-D-ribosyl)glycinamide + (6R)-10-formyltetrahydrofolate = N(2)-formyl-N(1)-(5-phospho-beta-D-ribosyl)glycinamide + (6S)-5,6,7,8-tetrahydrofolate + H(+) [RHEA:15053]

Sub-pathway: 5-amino-1-(5-phospho-D-ribosyl)imidazole from N(2)-formyl-N(1)-(5-phospho-D-ribosyl)glycinamide
Step 2 of 2: phosphoribosylformylglycinamidine cyclo-ligase (EC 6.3.3.1). Genes: purM (SAMN02745248_01603, A0A1M6P667)
  2-formamido-N(1)-(5-O-phospho-beta-D-ribosyl)acetamidine + ATP = 5-amino-1-(5-phospho-beta-D-ribosyl)imidazole + ADP + phosphate + H(+) [RHEA:23032]

Sub-pathway: 5-amino-1-(5-phospho-D-ribosyl)imidazole-4-carboxylate from 5-amino-1-(5-phospho-D-ribosyl)imidazole (N5-CAIR route)
Step 2 of 2: 5-(carboxyamino)imidazole ribonucleotide mutase (EC 5.4.99.18). Genes: purE (SAMN02745248_01606, A0A1M6P6G4)
  5-carboxyamino-1-(5-phospho-D-ribosyl)imidazole + H(+) = 5-amino-1-(5-phospho-D-ribosyl)imidazole-4-carboxylate [RHEA:13193]

Sub-pathway: 5-amino-1-(5-phospho-D-ribosyl)imidazole-4-carboxamide from 5-amino-1-(5-phospho-D-ribosyl)imidazole-4-carboxylate
Step 1 of 2: phosphoribosylaminoimidazolesuccinocarboxamide synthase (EC 6.3.2.6). Genes: purC (SAMN02745248_01605, A0A1M6P690)
  5-amino-1-(5-phospho-D-ribosyl)imidazole-4-carboxylate + L-aspartate + ATP = (2S)-2-[5-amino-1-(5-phospho-beta-D-ribosyl)imidazole-4-carboxamido]succinate + ADP + phosphate + 2 H(+) [RHEA:22628]
Step 2 of 2: adenylosuccinate lyase (EC 4.3.2.2). Genes: SAMN02745248_00020 (A0A1M6J2S5)
  (2S)-2-[5-amino-1-(5-phospho-beta-D-ribosyl)imidazole-4-carboxamido]succinate = 5-amino-1-(5-phospho-beta-D-ribosyl)imidazole-4-carboxamide + fumarate [RHEA:23920]
  N(6)-(1,2-dicarboxyethyl)-AMP = fumarate + AMP [RHEA:16853]
